A KEGG organism pathway
Organism: Carnobacterium antarcticum (Prokaryotes > Bacteria > Bacilli > Carnobacterium)
Projected from a reference pathway through KEGG orthologs, so not all of it need apply to this organism.

Interactions and regulation (reference wiring, genes placed by orthology)
* Key: -> activation, -| inhibition, => induced expression, =| repressed expression, --- binding, -+- dissociation, ..> indirect effect, -/- lost interaction, ... state change.
* NY10_1460 [cheA] -> NY10_1458 [cheY]; NY10_1462 [cheB] (phosphorylation)
* NY10_1462 [cheB] -> NY10_1417 [mcp]/NY10_1465 [mcp] (demethylation, inhibition)
* NY10_1417 [mcp]/NY10_1465 [mcp] -> the complex of NY10_1457 [cheW]/NY10_1464 [cheW] + NY10_1460 [cheA]
* NY10_1458 [cheY] ..> the complex of NY10_1455 [fliN] + NY10_1456 [fliM] + NY10_1439 [fliG]
* NY10_1458 [cheY] -+- NY10_1459 [cheC]
* NY10_1459 [cheC] --- NY10_1463 [cheD]
* NY10_1463 [cheD] -> NY10_1417 [mcp]/NY10_1465 [mcp]
* the complex of NY10_1455 [fliN] + NY10_1456 [fliM] + NY10_1439 [fliG] ..> the complex of NY10_1430 [motA] + NY10_1429 [motB]
* NY10_1461 [cheR] -> NY10_1417 [mcp]/NY10_1465 [mcp] (methylation, inhibition)
* NY10_1455 [fliN] -| NY10_1458 [cheY] (dephosphorylation)
* D-Ribose -> NY10_788 [rbsB]
* D-Galactose -> NY10_1200 [mglB]

Genes
* NY10_1417: methyl-accepting chemotaxis protein [K03406]
* NY10_1465: Methyl-accepting chemotaxis protein [K03406]
* NY10_788: Ribose ABC transport system, periplasmic ribose-binding protein RbsB [K10439]
* NY10_1200: Galactose/methyl galactoside ABC transport system, D-galactose-binding periplasmic protein MglB [K10540]
* NY10_1460: Signal transduction histidine kinase CheA [K03407; EC 2.7.13.3]
* NY10_1457: Positive regulator of CheA protein activity [K03408]
* NY10_1464: Positive regulator of CheA protein activity [K03408]
* NY10_1458: Chemotaxis regulator - transmits chemoreceptor signals to flagelllar motor components CheY [K03413]
* NY10_1459: Chemotaxis protein CheC - inhibitor of MCP methylation [K03410]
* NY10_1462: Chemotaxis response regulator protein-glutamate methylesterase CheB [K03412; EC 3.1.1.61, 3.5.1.44]
* NY10_1463: Chemotaxis protein CheD [K03411; EC 3.5.1.44]
* NY10_1461: Chemotaxis protein methyltransferase CheR [K00575; EC 2.1.1.80]
* NY10_1439: Flagellar motor switch protein FliG [K02410]
* NY10_1456: Flagellar motor switch protein FliM [K02416]
* NY10_1455: Flagellar motor switch protein FliN [K02417]
* NY10_1430: Flagellar motor rotation protein MotA [K02556]
* NY10_1429: Flagellar motor rotation protein MotB [K02557]

This pathway is Bacterial chemotaxis - Carnobacterium antarcticum.
KEGG pathway carc02030
Class: Cellular Processes > Cell motility
